L-phenylalanine biosynthesis in Rhodoferax antarcticus ANT.BR

Class: Amino-acid biosynthesis. Proteins placed by automatic annotation (unreviewed entries).

Sub-pathway: phenylpyruvate from prephenate
Step 1 of 1: prephenate dehydratase (EC 4.2.1.51); chorismate mutase (EC 5.4.99.5). Genes: pheA (BLL52_2283, A0A1Q8YDH5)
  prephenate + H(+) = 3-phenylpyruvate + CO2 + H2O [RHEA:21648]
  chorismate = prephenate [RHEA:13897]
